DUMP biosynthesis in Acinetobacter silvestris

Class: Pyrimidine metabolism. Proteins placed by automatic annotation (unreviewed entries).

Sub-pathway: dUMP from dCTP (dUTP route)
Step 1 of 2: dCTP deaminase (EC 3.5.4.13). Genes: dcd (B9T28_09095, A0A1Y3CKD5)
  dCTP + H2O + H(+) = dUTP + NH4(+) [RHEA:22680]
Step 2 of 2: dUTP diphosphatase (EC 3.6.1.23). Genes: dut (B9T28_13395, A0A1Y3CC85)
  dUTP + H2O = dUMP + diphosphate + H(+) [RHEA:10248]
